Aromatic Compounds Degradation, B Ketoadipate pathway in Herbidospora mongoliensis NBRC 105882
Subsystem of EMBL GEMs Herbidospora mongoliensis NBRC 105882, a genome-scale metabolic model of Herbidospora mongoliensis NBRC 105882. It holds 9 reactions and 8 genes.
The model file names no subsystems; reactions are grouped by the subsystem or pathway that their identifiers have in BiGG, VMH, KEGG or MetaCyc, so a group may be only a fragment of its pathway.

reaction | equation | compartment | EC | gene rule | PMID
4HBHYOX: 4 hydroxybenzoate NADPHoxygen oxidoreductase  3 hydroxylating | 4-Hydroxybenzoate + H+ + NADPH + O2 => H2O + NADP+ + 3,4-Dihydroxybenzoate | cytosol | 1.14.13.33 | WP_066370034.1 | -
PCADYOX: Protocatechuate 3 4 dioxygenase | O2 + 3,4-Dihydroxybenzoate => 2 H+ + Cis,cis-Butadiene-1,2,4-tricarboxylate | cytosol | 1.13.11.3 | WP_066370040.1 and WP_066370044.1 | -
MUCCY_kt: MUCCY kt | H+ + Cis,cis-Butadiene-1,2,4-tricarboxylate => 4-Carboxymuconolactone | cytosol | 5.5.1.2 | WP_083958686.1 | -
4CMLCL_kt: 4CMLCL kt | H+ + 4-Carboxymuconolactone => CO2 + 5-Oxo-4,5-dihydrofuran-2-acetate | cytosol | 4.1.1.44 | - | -
OXOAEL: 3-oxoadipate enol-lactone hydrolase | H2O + 5-Oxo-4,5-dihydrofuran-2-acetate => H+ + 3-Oxoadipate | cytosol | 3.1.1.24 | WP_066370036.1 | -
3OADPCOAT: 3-oxoadipate CoA-transferase | Succinyl-CoA + 3-Oxoadipate => 3-Oxoadipyl-CoA + Succinate | cytosol | 2.8.3.6 | - | -
BZ12DOX: Benzoate 1,2-dioxygenase | H+ + NADH + O2 + Benzoate => NAD+ + Cis-1,2-Dihydroxycyclohexa-3,5-diene-1-carboxylate | cytosol | 1.14.12.10 | - | -
BZDIOLDH: 1,2-dihydrodihydroxybenzoate dehydrogenase | NAD+ + Cis-1,2-Dihydroxycyclohexa-3,5-diene-1-carboxylate => CO2 + NADH + Catechol | cytosol | 1.3.1.25 | WP_066373099.1 or WP_083958996.1 | -
DHSKDH: Dehydroshikimate dehydratase | 3-Dehydroshikimate => H2O + 3,4-Dihydroxybenzoate | cytosol | 4.2.1.118 | WP_066366451.1 | -

Genes: WP_066370034.1, WP_066373099.1, WP_083958996.1, WP_066366451.1, WP_083958686.1, WP_066370036.1, WP_066370040.1, WP_066370044.1